EMBL GEMs Shewanella baltica OS678: genome-scale metabolic model of Shewanella baltica OS678
Built automatically with CarveMe from the RefSeq genome (Machado et al. 2018, PMID 30192979).

The model has 2040 reactions, 1393 metabolites and 924 genes. Metabolites by compartment: cytosol 841, periplasm 316, extracellular space 236.
The model file names no subsystems; reactions are grouped by the subsystem or pathway that their identifiers have in BiGG, VMH, KEGG or MetaCyc, so a group may be only a fragment of its pathway.

Subsystems (reactions, genes):
- Exchange and demand reactions: 234, 0
- Glycerophospholipid metabolism: 197, 22
- Transport, Outer Membrane Porin: 188, 5
- Transport, Inner Membrane: 166, 66
- Cofactor and Prosthetic Group Biosynthesis: 160, 143
- Nucleotide Salvage Pathway: 128, 79
- Cell Envelope Biosynthesis: 115, 47
- Alternate Carbon Metabolism: 82, 68
- Transport: 66, 63
- Membrane Lipid Metabolism: 57, 32
- Transport, extracellular: 44, 33
- Lipopolysaccharide Biosynthesis / Recycling: 44, 27
- Inorganic Ion Transport and Metabolism: 42, 38
- Transport, Outer Membrane: 35, 18
- Oxidative Phosphorylation: 32, 43
- Arginine and proline metabolism: 29, 32
- Murein Recycling: 29, 23
- Purine and Pyrimidine Biosynthesis: 24, 25
- Valine, leucine, and isoleucine metabolism: 20, 15
- Tyrosine, Tryptophan, and Phenylalanine Metabolism: 19, 19
- Methionine Metabolism: 18, 14
- Glycolysis / Gluconeogenesis: 18, 24
- Reactions with no subsystem: 17, 14
- Histidine metabolism: 14, 14
- Murein Biosynthesis: 13, 10
- Cysteine Metabolism: 13, 27
- Folate Metabolism: 13, 13
- Threonine and Lysine Metabolism: 13, 18
- Pyruvate metabolism: 12, 14
- Nitrogen metabolism: 12, 11
- Pentose phosphate pathway: 11, 10
- Citric Acid Cycle: 10, 15
- Glycine and Serine Metabolism: 10, 12
- Alanine and Aspartate Metabolism: 7, 8
- Anaplerotic Reactions: 7, 10
- Lysine metabolism: 6, 5
- Amino acids and related molecules: 5, 2
- Methylglyoxal Metabolism: 5, 7
- Fatty Acid Metabolism: 5, 5
- Glutamate metabolism: 5, 10
- Aromatic Compounds Degradation, B Ketoadipate pathway: 4, 2
- 4 hydroxyphenylacetate catabolism: 4, 1
- Carbohydrates and related molecules: 4, 2
- NAD Metabolism: 4, 2
- Aromatic Acid Breakdown: 3, 3
- Vitamins and Cofactor Biosynthesis: 3, 3
- Amino Acid Metabolism: 3, 3
- Sulfur metabolism: 3, 3
- Nucleotides: 3, 3
- Energy Metabolism: 3, 1
- Fatty acid activation: 3, 3
- Glyoxylate and dicarboxylate metabolism: 3, 2
- Glycine, serine, alanine, and threonine metabolism: 3, 3
- Glyoxylate Metabolism: 3, 2
- Fatty Acid Degradation: 2, 3
- Propanoate metabolism: 2, 3
- Glycerolipid metabolism: 2, 2
- Glycine, serine and threonine metabolism: 2, 2
- cyanophycin metabolism: 2, 2
- Riboflavin metabolism: 2, 3
- TCA cycle: 2, 3
- Central Metabolism: 2, 3
- Glutathione metabolism: 2, 2
- Tyrosine metabolism: 2, 1
- Respiratory chain: 2, 5
- Fructose and mannose metabolism: 2, 1
- Biomass and maintenance functions: 2, 4
- Gluconeogenesis: 2, 2
- Respiration: 2, 1
- Aromatic Compound degradation: 2, 1
- Pyruvate Met: 1, 1
- Thiamine metabolism: 1, 0
- ARG transport: 1, 1
- Alternate Carbon and Nitrogen source, Amines and Polyamines Metabolism: 1, 1
- Cellulose Metabolism: 1, 0
- Other Amino Acid Metabolism: 1, 3
- Putative Transporters: 1, 1
- Tetrahydrobiopterin: 1, 1
- Valine, leucine and isoleucine degradation: 1, 0
- Wood Ljungadhl Pathway: 1, 2
- Iron uptake and metabolism: 1, 2
- Glycolysis: 1, 2
- Calvin cycle/Pentose phosphate pathway: 1, 1
- Butanoate metabolism: 1, 1
- Terpenoid backbone biosynthesis: 1, 1
- Citrate cycle (TCA cycle): 1, 1
- Starch and sucrose metabolism: 1, 2
- Nucleotide Metabolism: 1, 1
- Polyprenyl Metabolism: 1, 1
- Inositol phosphate metabolism: 1, 0
- 1 2 Propanediol Catabolism: 1, 1
- Inositol Metabolism: 1, 1
- Other: 1, 0
- Nitrite metabolism: 1, 1
- Homogentisate Pathway: 1, 1
- Redox Metabolism: 1, 1
- Alternate Carbon source: 1, 0
- Secondary transporters: 1, 1
- Oxidoreduction of electron transfer metabolites: 1, 1
- SUCC transport: 1, 1
- FUM transport: 1, 1
- Phosphate and sulfur: 1, 2
- Lipopolysaccharide biosynthesis: 1, 1
- Cofactor and Prosthetic Group Metabolism: 1, 6
- Tryptophan metabolism: 1, 2
- Aminosugar metabolism: 1, 1
- Nucleotides and nucleic acids: 1, 0

Biomass reaction Biomass reaction: 0.000215957 10-Formyltetrahydrofolate + 0.497466 L-Alanine + 0.000215957 S-Adenosyl-L-methionine + 0.286451 L-Arginine + 0.233442 L-Asparagine + 0.233442 L-Aspartate + 52.4155 ATP + 0.00504062 Calcium + 0.00504062 Chloride + 0.000557809 Coenzyme A + 9.68419e-05 Co2+ + 0.129292 CTP + 0.000686609 Cu2+ + 0.0886878 L-Cysteine + 0.0253397 DATP + 0.0261638 DCTP + 0.0261638 DGTP + 0.0253397 DTTP + 0.000215957 Flavin adenine dinucleotide oxidized + 0.00650293 Fe2+ + 0.00756142 Fe3+ + 0.254849 L-Glutamine + 0.254849 L-Glutamate + 0.59329 Glycine + 0.208303 GTP + 47.0666 H2O + 0.0917461 L-Histidine + 0.281354 L-Isoleucine + 0.189029 Potassium + 0.436303 L-Leucine + 0.332324 L-Lysine + 0.148832 L-Methionine + 0.00840103 Magnesium + 0.000215957 5,10-Methylenetetrahydrofolate + 0.000669178 Mn2+ + 9.68419e-05 Menaquinol 8 + 0.00177318 Nicotinamide adenine dinucleotide + 0.000432883 Nicotinamide adenine dinucleotide phosphate + 0.179414 L-Phenylalanine + 0.214074 L-Proline + 0.000215957 Pyridoxal 5'-phosphate + 0.000215957 Riboflavin + 0.208977 L-Serine + 0.004201 Sulfate + 0.000215957 5,6,7,8-Tetrahydrofolate + 0.000215957 Thiamine diphosphate + 0.245675 L-Threonine + 0.0550478 L-Tryptophan + 0.133541 L-Tyrosine + 0.0968419 Undecaprenyl-diphospho-N-acetylmuramoyl-(N-acetylglucosamine)-L-ala-D-glu-meso-2,6-diaminopimeloyl-D-ala-D-ala + 0.139553 UTP + 0.409798 L-Valine + 0.000330231 Zinc => 52.2462 ADP + 52.2462 H+ + 52.242 Phosphate + 0.749462 Diphosphate